7-cyano-7-deazaguanine biosynthesis in Gluconacetobacter diazotrophicus PA1 5

Class: Purine metabolism. Proteins placed by automatic annotation (unreviewed entries).

Member: 6-carboxytetrahydropterin synthase (EC 4.1.2.50). Genes: GDI2956 (A9HRF7)
  7,8-dihydroneopterin 3'-triphosphate + H2O = 6-carboxy-5,6,7,8-tetrahydropterin + triphosphate + acetaldehyde + 2 H(+) [RHEA:27966]
Member: 7-carboxy-7-deazaguanine synthase (EC 4.3.99.3). Genes: queE (GDI2954, A9HRF4)
  6-carboxy-5,6,7,8-tetrahydropterin + H(+) = 7-carboxy-7-carbaguanine + NH4(+) [RHEA:27974]
